Organism: Kozakia baliensis DSM 14400, genome GCF_001787335.1 (Alphaproteobacteria); 11 of 16 orthologous groups of one pathway present.

- RsmA, 16S rRNA A1518 and A1519 N6-dimethyltransferase RsmA/KsgA/DIM1 (COG0030; EC 2.1.1.182): A0U89_RS02790 (WP_227004261.1, 274 aa)
  adenosine(1518)/adenosine(1519) in 16S rRNA + 4 S-adenosyl-L-methionine = N(6)-dimethyladenosine(1518)/N(6)-dimethyladenosine(1519) in 16S rRNA + 4 S-adenosyl-L-homocysteine + 4 H(+)
- RsmB, 16S rRNA C967 or C1407 C5-methylase, RsmB/RsmF family (COG0144; EC 2.1.1.176): A0U89_RS02545 (WP_083278288.1, 419 aa), A0U89_RS06540 (WP_070402564.1, 430 aa)
  cytidine(967) in 16S rRNA + S-adenosyl-L-methionine = 5-methylcytidine(967) in 16S rRNA + S-adenosyl-L-homocysteine + H(+)
- RsmD, 16S rRNA G966 N2-methylase RsmD (COG0742; EC 2.1.1.171): A0U89_RS00040 (WP_070401654.1, 187 aa)
  guanosine(966) in 16S rRNA + S-adenosyl-L-methionine = N(2)-methylguanosine(966) in 16S rRNA + S-adenosyl-L-homocysteine + H(+)
- RsmE, 16S rRNA U1498 N3-methylase RsmE (COG1385; EC 2.1.1.193): A0U89_RS04345 (WP_070402240.1, 241 aa)
  uridine(1498) in 16S rRNA + S-adenosyl-L-methionine = N(3)-methyluridine(1498) in 16S rRNA + S-adenosyl-L-homocysteine + H(+)
- RsmG, 16S rRNA G527 N7-methylase RsmG (COG0357; EC 2.1.1.170): A0U89_RS13620 (WP_070403491.1, 194 aa)
  guanosine(527) in 16S rRNA + S-adenosyl-L-methionine = N(7)-methylguanosine(527) in 16S rRNA + S-adenosyl-L-homocysteine
- RmsH, 16S rRNA C1402 N4-methylase RsmH (COG0275; EC 2.1.1.199): A0U89_RS08230 (WP_070402797.1, 335 aa)
  cytidine(1402) in 16S rRNA + S-adenosyl-L-methionine = N(4)-methylcytidine(1402) in 16S rRNA + S-adenosyl-L-homocysteine + H(+)
- RsmI, 16S rRNA C1402 (ribose-2'-O) methylase RsmI (COG0313; EC 2.1.1.198): A0U89_RS04360 (WP_186808382.1, 314 aa)
  cytidine(1402) in 16S rRNA + S-adenosyl-L-methionine = 2'-O-methylcytidine(1402) in 16S rRNA + S-adenosyl-L-homocysteine + H(+)
- RimM, 16S rRNA maturation factor RimM (COG0806): A0U89_RS08510 (WP_070402832.1, 185 aa)
- RsuA, 16S rRNA U516 or 23S rRNA U2605 pseudouridylate synthase RsuA (COG1187; EC 5.4.99.19): A0U89_RS00045 (WP_070401655.1, 266 aa)
  uridine(516) in 16S rRNA = pseudouridine(516) in 16S rRNA
- YbeY, 16S rRNA maturation RNase YbeY (COG0319): A0U89_RS04490 (WP_081827873.1, 175 aa)
- RlmE, 16S rRNA U1369 methylase RlmE/FtsJ (COG0293): A0U89_RS04635 (WP_070403635.1, 267 aa)
Not found in this genome: RsmC (COG2813), IMP4 (COG2136), Nop10 (COG2260), Tsr3 (COG2042), GAR1 (COG3277)

Pathway or system: 16S rRNA modification.
